L-lysine degradation via saccharopine pathway in Trichophyton equinum CBS 127.97

Class: Amino-acid degradation. Proteins placed by automatic annotation (unreviewed entries).

Other members. Genes: TEQG_01698 (F2PL65)
